MapMan bin: Photosynthesis > photophosphorylation > photosystem II > assembly > psbA-translation activator (HCF173)
Species: Prasinoderma coloniale
Database: MapMan bin assignment (PLAZA 5.0)
Identifier: 1.1.1.3.19
Parent bin: Photosynthesis > photophosphorylation > photosystem II > assembly

Genes assigned to this bin (1):
- PRCOL_00001268
